A KEGG organism pathway
Organism: Triticum aestivum (bread wheat) (Eukaryotes > Plants > Monocots > Grass family)
Genes are placed on KEGG's reference pathway by orthology. The organism may not use every step.

Reaction sequence 1
1) Nitrate => Nitrite. Nitrite + NAD+ + H2O <=> Nitrate + NADH + H+ (R00794, EC 1.7.1.1, 1.7.1.2). Catalysed by nitrate reductase (NAD(P)H): 123084198, 123128536, 123131635, 123135422, 123138401, 123143006, 123145655, 123152955, 123170733. Alternatively: Nitrite + NADP+ + H2O <=> Nitrate + NADPH + H+ (R00796, EC 1.7.1.2, 1.7.1.3). Catalysed by nitrate reductase (NAD(P)H): 123084198, 123128536, 123131635, 123135422, 123138401, 123143006, 123145655, 123152955, 123170733.
2) Nitrite => Ammonia. Ammonia + 2 H2O + 6 Oxidized ferredoxin <=> Nitrite + 6 Reduced ferredoxin + 6 H+ (R00790, EC 1.7.7.1). Catalysed by ferredoxin-nitrite reductase: 100240699, 123138457, 123145709.

Further reactions
Ammonia => L-Glutamine. ATP + L-Glutamate + Ammonia <=> ADP + Orthophosphate + L-Glutamine (R00253, EC 6.3.1.2). Catalysed by glutamine synthetase: 123047011, 123054841, 123085134, 123087101, 123090862, 123092924, 123095878, 123098202, 123128319, 123138166, 123145423, 780676.
L-Glutamine => L-Glutamate. 2 L-Glutamate + 2 Oxidized ferredoxin <=> L-Glutamine + 2-Oxoglutarate + 2 Reduced ferredoxin + 2 H+ (R00021, EC 1.4.7.1). Catalysed by glutamate synthase (ferredoxin): 123043871, 123051744, 123187649.
L-Glutamate <=> Ammonia. L-Glutamate + NAD+ + H2O <=> 2-Oxoglutarate + Ammonia + NADH + H+ (R00243, EC 1.4.1.3). Catalysed by glutamate dehydrogenase (NAD(P)+): 100682519, 123046199, 123054077, 123105375, 123113648, 123163076, 123189950.
L-Glutamate <=> Ammonia. L-Glutamate + NADP+ + H2O <=> 2-Oxoglutarate + Ammonia + NADPH + H+ (R00248, EC 1.4.1.3, 1.4.1.4). Catalysed by glutamate dehydrogenase (NAD(P)+): 100682519, 123046199, 123054077, 123105375, 123113648, 123163076, 123189950; glutamate dehydrogenase (NADP+): 123061287, 123069831, 123078374.
L-Glutamine => L-Glutamate. 2 L-Glutamate + NAD+ <=> L-Glutamine + 2-Oxoglutarate + NADH + H+ (R00093, EC 1.4.1.14). Catalysed by glutamate synthase (NADH): 123061864, 123070558, 123078967.
CO2 => HCO3-. HCO3- + H+ <=> CO2 + H2O (R10092, EC 4.2.1.1). Catalysed by carbonic anhydrase: 123058399, 123061567, 123070200, 123070202, 123078640, 123078641, 123104020, 123112251, 123121770, 123149008, 123149009, 123149010, 123158280, 123160482, 123160552, 123160553, 123166700, 123169615; carbonic anhydrase: 123041377, 123049368, 123071076, 123082998, 123083000, 123086486, 123087992, 123087993, 123091504, 123099731, 123101444, 123102011, 123107145, 123107327, 123114889, 123116272, 123116482, 123120712, 123124896, 123125087, 123149688, 123149689, 123151603, 123151604, 123152070, 123153751, 123157502, 123157558, 123158440, 123158637, 123160417, 123161439, 123163832, 123166004, 123166426, 123166452, 123166477, 123167133, 123167373, 123168815, 123168919, 123170527, 123179730, 123185464.
HCO3- + Cyanate => Carbamate. Cyanate + H+ + HCO3- <=> CO2 + Carbamate (R03546, EC 4.2.1.104). Catalysed by cyanate lyase: 123045158, 123081535, 123093398, 123098670, 123120895, 123181007.
Formamide => Ammonia + Formate. Formamide + H2O <=> Formate + Ammonia (R00524, EC 3.5.1.49). Catalysed by formamidase: 123060124, 123062160, 123070883, 123070884, 123079274, 123128844, 123139312, 123139641, 123142088.

Other genes on the map
123048522: high-affinity nitrate transporter 2.1-like [K02575]
123058465: high-affinity nitrate transporter 2.3 [K02575]
123065545: high-affinity nitrate transporter 2.3-like [K02575]
123074652: high-affinity nitrate transporter 2.3-like [K02575]
123130026: high-affinity nitrate transporter 2.1-like [K02575]
123130027: high-affinity nitrate transporter 2.1-like [K02575]
123130029: high-affinity nitrate transporter 2.1-like [K02575]
123130030: high-affinity nitrate transporter 2.1-like [K02575]
123130031: high-affinity nitrate transporter 2.1-like [K02575]
123130038: high-affinity nitrate transporter 2.1-like [K02575]
123130039: high-affinity nitrate transporter 2.1-like [K02575]
123130045: high-affinity nitrate transporter 2.1-like [K02575]
123130046: high-affinity nitrate transporter 2.1-like [K02575]
123130047: high-affinity nitrate transporter 2.1-like [K02575]
123130048: high-affinity nitrate transporter 2.1-like [K02575]
123130049: high-affinity nitrate transporter 2.1-like [K02575]
123133265: high-affinity nitrate transporter 2.1-like [K02575]
123133266: high-affinity nitrate transporter 2.1-like [K02575]
123133267: high-affinity nitrate transporter 2.1-like [K02575]
123133268: high-affinity nitrate transporter 2.1-like [K02575]
123133272: high-affinity nitrate transporter 2.1-like [K02575]
123133274: high-affinity nitrate transporter 2.1-like [K02575]
123133280: high-affinity nitrate transporter 2.1-like [K02575]
123133281: high-affinity nitrate transporter 2.1-like [K02575]
123133282: high-affinity nitrate transporter 2.1-like [K02575]
123133283: high-affinity nitrate transporter 2.1-like [K02575]
123133284: high-affinity nitrate transporter 2.1-like [K02575]
123140788: high-affinity nitrate transporter 2.1-like [K02575]
123140790: high-affinity nitrate transporter 2.1-like [K02575]
123140791: high-affinity nitrate transporter 2.1-like [K02575]
123140792: high-affinity nitrate transporter 2.1-like [K02575]
123140794: high-affinity nitrate transporter 2.1-like [K02575]
123140798: high-affinity nitrate transporter 2.1-like [K02575]
123140799: high-affinity nitrate transporter 2.1-like [K02575]
123140804: high-affinity nitrate transporter 2.1-like [K02575]
123140805: high-affinity nitrate transporter 2.1-like [K02575]
123140808: high-affinity nitrate transporter 2.1-like [K02575]
123140832: high-affinity nitrate transporter 2.1-like [K02575]
123153592: probable high-affinity nitrate transporter 2.4 [K02575]
123162343: probable high-affinity nitrate transporter 2.4 [K02575]
123163153: high-affinity nitrate transporter 2.3-like [K02575]
123169281: probable high-affinity nitrate transporter 2.4 [K02575]
123172111: high-affinity nitrate transporter 2.3-like [K02575]
123184538: high-affinity nitrate transporter 2.1-like [K02575]
542864: high-affinity nitrate transporter 2.1 [K02575]
543444: high-affinity nitrate transporter 2.1 [K02575]

Compounds on the reference map, across all species
Oxygen; CO2; Ammonia; L-Glutamate; Formate; L-Glutamine; Nitrite; Carbamoyl phosphate; Hydroxylamine; Nitrate; HCO3-; Formamide; Nitric oxide; Nitrogen; Nitrile; Nitrous oxide; Cyanate; Carbamate; Hydrazine; Nitroalkane

This pathway is Nitrogen metabolism - Triticum aestivum (bread wheat).
KEGG pathway taes00910
Class: Metabolism > Energy metabolism

The biological process of the nitrogen cycle is a complex interplay among different microorganisms catalyzing different reactions, where nitrogen is found in various oxidation states ranging from +5 in nitrate to -3 in ammonia. The core nitrogen cycle involves four reduction pathways and two oxidation pathways. Nitrogen fixation is the process of reducing atmospheric molecular nitrogen to ammonia, a biologically useful reduced form incorporated into amino acids and other vital compounds. The ability of fixing atmospheric nitrogen by the nitrogenase enzyme complex is present in restricted prokaryotes (diazotrophs). The other reduction pathways are assimilatory nitrate reduction and dissimilatory nitrate reduction both for conversion to ammonia, and denitrification. Denitrification is a respiration in which nitrate or nitrite is reduced as a terminal electron acceptor under low oxygen or anoxic conditions, producing gaseous nitrogen compounds (N2, NO and N2O) to the atmosphere. The two oxidation pathways are nitrification and anaerobic ammonium oxidation (anammox). Nitrification is the oxidation of ammonia (NH3) with oxygen into nitrite followed by the oxidation of nitrite into nitrate. The first step is performed by ammonia-oxidizing microorganisms (e.g., Nitrosomonas and Nitrosococcus) and the second step by nitrite-oxidizing microorganisms (e.g., Nitrobacter). Anammox is a biochemical process of oxidizing ammonium (NH4+) into dinitrogen gas (N2) using nitrite as an electron acceptor. It occurs in the anammoxosome, a membrane bound compartment inside the cytoplasm, of anammox bacteria (e.g., Planctomycetes).

Modules complete in this genome
Assimilatory nitrate reduction, nitrate => ammonia (M00531)

Related pathways
Arginine biosynthesis; Alanine, aspartate and glutamate metabolism; Cyanoamino acid metabolism; Glyoxylate and dicarboxylate metabolism
